Pathway: Caffeine metabolism - Thunnus thynnus (Atlantic bluefin tuna)
KEGG pathway tty00232
Organism: Thunnus thynnus (Atlantic bluefin tuna) (Eukaryotes > Animals > Fishes > other Teleostei)
Projected from a reference pathway through KEGG orthologs, so not all of it need apply to this organism.
Class: Metabolism > Biosynthesis of other secondary metabolites

## Reactions
* 1-Methylxanthine => 1-Methyluric acid. 1-Methylxanthine + H2O + Oxygen <=> 1-Methyluric acid + Hydrogen peroxide (R07942, EC 1.17.3.2). Catalysed by xanthine dehydrogenase/oxidase: xdh (137177468).
* 1,3,7-Trimethyluric acid => 3,6,8-Trimethylallantoin. 1,3,7-Trimethyluric acid + Oxygen + 2 H2O <=> 3,6,8-Trimethylallantoin + CO2 + Hydrogen peroxide (R07981, EC 1.7.3.3). Catalysed by urate oxidase: uox (137187716).
* 1,7-Dimethylxanthine => 1,7-Dimethyluric acid. 1,7-Dimethylxanthine + Oxygen + H2O <=> 1,7-Dimethyluric acid + Hydrogen peroxide (R07977, EC 1.17.3.2). Catalysed by xanthine dehydrogenase/oxidase: xdh.
* Theobromine => 3,7-Dimethyluric acid. Theobromine + H2O + Oxygen <=> 3,7-Dimethyluric acid + Hydrogen peroxide (R07978, EC 1.17.3.2). Catalysed by xanthine dehydrogenase/oxidase: xdh.
* 7-Methylxanthine => 7-Methyluric acid. 7-Methylxanthine + Oxygen + H2O <=> 7-Methyluric acid + Hydrogen peroxide (R07979, EC 1.17.3.2). Catalysed by xanthine dehydrogenase/oxidase: xdh.
